# Cell wall organisation > lignin > monolignol conjugation and polymerization

Organism: Selaginella moellendorffii
Source: MapMan bin assignment (PLAZA 5.0)

Cell wall organisation > lignin > monolignol conjugation and polymerization > lignin peroxidase (1):
- SMO361G0574

Identifier: 21.6.2
Parent bin: Cell wall organisation > lignin
Child terms with annotated genes: Cell wall organisation > lignin > monolignol conjugation and polymerization > lignin peroxidase (1)
